Glycerophospholipid metabolism in Sediminibacillus albus

Class: Membrane lipid metabolism. Proteins placed by automatic annotation (unreviewed entries).

Member: glycerol-3-phosphate dehydrogenase [NAD(P)(+)] (EC 1.1.1.94); glycerol-3-phosphate dehydrogenase (NAD(+)) (EC 1.1.1.8). Genes: gpsA (SAMN05216243_0218, A0A1G8VMX9)
  sn-glycerol 3-phosphate + NAD(+) = dihydroxyacetone phosphate + NADH + H(+) [RHEA:11092]
  sn-glycerol 3-phosphate + NADP(+) = dihydroxyacetone phosphate + NADPH + H(+) [RHEA:11096]
Member: heptaprenylglyceryl phosphate synthase (EC 2.5.1.n9). Genes: pcrB (SAMN05216243_2924, A0A1G9BAU3)
  sn-glycerol 1-phosphate + all-trans-heptaprenyl diphosphate = 3-heptaprenyl-sn-glycero-1-phosphate + diphosphate [RHEA:33495]
